Transport, extracellular in Thiomicrospira aerophila AL3
Subsystem of EMBL GEMs Thiomicrospira aerophila AL3, a genome-scale metabolic model of Thiomicrospira aerophila AL3. It holds 22 reactions and 14 genes.
The model file names no subsystems; reactions are grouped by the subsystem or pathway that their identifiers have in BiGG, VMH, KEGG or MetaCyc, so a group may be only a fragment of its pathway.

1. 4 aminobutyrate reversible transport in via proton symport
   4-Aminobutanoate [extracellular space] + H+ [extracellular space] ⇌ 4-Aminobutanoate [cytosol] + H+ [cytosol]

2. Acetaldehyde reversible transport
   Acetaldehyde [extracellular space] ⇌ Acetaldehyde [cytosol]
   Genes: none (spontaneous)

3. Benzoate transport (diffusion)
   Benzoate [extracellular space] ⇌ Benzoate [cytosol]
   Genes: none (spontaneous)

4. Lysine/Cadaverine antiporter
   1,5-Diaminopentane [cytosol] + H+ [extracellular space] + L-Lysine [extracellular space] → H+ [cytosol] + L-Lysine [cytosol] + 1,5-Diaminopentane [extracellular space]

5. Choline transport via proton symport
   Choline [extracellular space] + H+ [extracellular space] ⇌ Choline [cytosol] + H+ [cytosol]
   Genes: WP_006459553.1

6. CO2 transporter via diffusion
   CO2 [extracellular space] ⇌ CO2 [cytosol]
   Genes: none (spontaneous)

7. Ethanolamine transport via diffusion  extracellular
   Ethanolamine [extracellular space] ⇌ Ethanolamine [cytosol]

8. Glyceraldehyde facilitated diffusion
   D-Glyceraldehyde [extracellular space] ⇌ D-Glyceraldehyde [cytosol]

9. H2O transport via diffusion
   H2O [extracellular space] ⇌ H2O [cytosol]
   Genes: none (spontaneous)

10. H2St
   Hydrogen sulfide [extracellular space] ⇌ Hydrogen sulfide [cytosol]
   Genes: none (spontaneous)

11. Potassium reversible transport  via proton symport
   H+ [extracellular space] + Potassium [extracellular space] → H+ [cytosol] + Potassium [cytosol]
   Genes: WP_006459268.1 or WP_006460202.1

12. Sodium proton antiporter  HNA is 11
   Sodium [cytosol] + H+ [extracellular space] → H+ [cytosol] + Sodium [extracellular space]
   Genes: WP_006460809.1 or WP_006460810.1 or WP_006460811.1 or WP_006460812.1 or WP_006460813.1 or WP_006460814.1

13. Ammonia reversible transport
   Ammonium [extracellular space] ⇌ Ammonium [cytosol]
   Genes: WP_006460900.1 (can also be spontaneous)

14. O2 transport  diffusion
   O2 [extracellular space] ⇌ O2 [cytosol]
   Genes: none (spontaneous)

15. Orotic acid transport inout via proton symporter
   H+ [extracellular space] + Orotate [extracellular space] → H+ [cytosol] + Orotate [cytosol]

16. Phosphate reversible transport via symport
   H+ [extracellular space] + Phosphate [extracellular space] ⇌ H+ [cytosol] + Phosphate [cytosol]
   Genes: WP_006459928.1

17. Pantothenate reversible transport via proton symport
   H+ [extracellular space] + (R)-Pantothenate [extracellular space] ⇌ H+ [cytosol] + (R)-Pantothenate [cytosol]
   Genes: WP_006459040.1

18. L proline reversible transport via proton symport
   H+ [extracellular space] + L-Proline [extracellular space] ⇌ H+ [cytosol] + L-Proline [cytosol]
   Genes: WP_006459186.1

19. Pyridoxine transport via diffusion
   Pyridoxine [extracellular space] ⇌ Pyridoxine [cytosol]

20. Spermidine transport out via proton antiport
   Spermidine [cytosol] + H+ [extracellular space] → H+ [cytosol] + Spermidine [extracellular space]
   Genes: WP_006459563.1

21. Urea transport via facilitate diffusion
   Urea [extracellular space] ⇌ Urea [cytosol]

22. Xanthosine transport in via proton symport
   H+ [extracellular space] + Xanthosine [extracellular space] ⇌ H+ [cytosol] + Xanthosine [cytosol]